Pyridoxal 5'-phosphate salvage in Dulcicalothrix desertica PCC 7102

Class: Cofactor metabolism. Proteins placed by automatic annotation (unreviewed entries).

Sub-pathway: pyridoxal 5'-phosphate from pyridoxine 5'-phosphate
Step 1 of 1: pyridoxal 5'-phosphate synthase (EC 1.4.3.5). Genes: pdxH (DSM106972_072960, A0A3S1AHD7)
  pyridoxine 5'-phosphate + O2 = pyridoxal 5'-phosphate + H2O2 [RHEA:15149]
  pyridoxamine 5'-phosphate + O2 + H2O = pyridoxal 5'-phosphate + H2O2 + NH4(+) [RHEA:15817]
